Glutamate metabolism in Catabacter hongkongensis HKU16
Subsystem of AGORA2 Catabacter hongkongensis HKU16, a genome-scale metabolic model of Catabacter hongkongensis HKU16, version 2.01. It holds 5 reactions and 8 genes.

1. glutamate racemase, EC 5.1.1.3
   D-Glutamate <=> L-glutamate  (cytosol)
   Genes: CHK_RS00810
   MetaNetX MNXR31606

2. Glutamine Synthetase, EC 6.3.1.2
   ATP + L-glutamate + Ammonium => ADP + L-glutamine + H+ + phosphate  (cytosol)
   Genes: CHK_RS01930 or CHK_RS10915
   Rhea 16172; KEGG R00253; MetaNetX MNXR100024

3. L-Glutamate:NADP+ oxidoreductase (transaminating), EC 1.4.1.13
   2 L-glutamate + NADP+ <=> 2-Oxoglutarate + L-glutamine + H+ + NADPH  (cytosol)
   Genes: CHK_RS04275 and (CHK_RS09735 or CHK_RS01920)
   MetaNetX MNXR31609

4. glutamate dehydrogenase (NADP), EC 1.4.1.4
   L-glutamate + H2O + NADP+ <=> 2-Oxoglutarate + H+ + NADPH + Ammonium  (cytosol)
   Genes: CHK_RS06030
   MetaNetX MNXR82980

5. Glutamate Decarboxylase, EC 4.1.1.15
   L-glutamate + H+ => 4-Aminobutanoate + CO2  (cytosol)
   Genes: CHK_RS08540
   Rhea 17788; KEGG R00261; MetaNetX MNXR95942

Genes: CHK_RS01930, CHK_RS10915, CHK_RS08540, CHK_RS06030, CHK_RS04275, CHK_RS09735, CHK_RS01920, CHK_RS00810